Pathway: Fatty acid biosynthesis - Brevibacillus borstelensis
KEGG pathway bbor00061
Organism: Brevibacillus borstelensis (Prokaryotes > Bacteria > Bacilli > Brevibacillus)
Projected from a reference pathway through KEGG orthologs, so not all of it need apply to this organism.
Only part of this genome's gene assignments is listed here.
Class: Metabolism > Lipid metabolism

## Fatty acid biosynthesis, elongation (module M00083, complete in this genome)
(1) Acetyl-[acyl-carrier protein] + Malonyl-[acyl-carrier protein] => Acetoacetyl-[acp]. Acetyl-[acyl-carrier protein] + Malonyl-[acyl-carrier protein] <=> Acetoacetyl-[acp] + CO2 + Acyl-carrier protein (R04355, EC 2.3.1.179). Catalysed by 3-oxoacyl-[acyl-carrier-protein] synthase II: fabF (RFB14_05180), fabF (RFB14_10895), fabF (RFB14_22380).
(2) Acetoacetyl-[acp] <=> (3R)-3-Hydroxybutanoyl-[acyl-carrier protein]. (3R)-3-Hydroxybutanoyl-[acyl-carrier protein] + NADP+ <=> Acetoacetyl-[acp] + NADPH + H+ (R04533, EC 1.1.1.100). Catalysed by 3-oxoacyl-[acyl-carrier protein] reductase: RFB14_14315.
(3) (3R)-3-Hydroxybutanoyl-[acyl-carrier protein] <=> But-2-enoyl-[acyl-carrier protein]. (3R)-3-Hydroxybutanoyl-[acyl-carrier protein] <=> But-2-enoyl-[acyl-carrier protein] + H2O (R04428, EC 4.2.1.59). Catalysed by 3-hydroxyacyl-[acyl-carrier-protein] dehydratase: fabZ (RFB14_01995).
(4) But-2-enoyl-[acyl-carrier protein] <=> Butyryl-[acp]. Butyryl-[acp] + NAD+ <=> But-2-enoyl-[acyl-carrier protein] + NADH + H+ (R04429, EC 1.3.1.9). Catalysed by enoyl-[acyl-carrier protein] reductase I: fabI (RFB14_08335). Alternatively: Butyryl-[acp] + NADP+ <=> But-2-enoyl-[acyl-carrier protein] + NADPH + H+ (R04430, EC 1.3.1.10, 1.3.1.104). Catalysed by enoyl-[acyl-carrier protein] reductase I: fabI; enoyl-[acyl-carrier protein] reductase III: fabL (RFB14_20965).
(5) Butyryl-[acp] + Malonyl-[acyl-carrier protein] => 3-Oxohexanoyl-[acp]. Butyryl-[acp] + Malonyl-[acyl-carrier protein] <=> 3-Oxohexanoyl-[acp] + CO2 + Acyl-carrier protein (R04952, EC 2.3.1.179). Catalysed by 3-oxoacyl-[acyl-carrier-protein] synthase II: fabF.
(6) 3-Oxohexanoyl-[acp] <=> (3R)-3-Hydroxyhexanoyl-[acyl-carrier protein]. (3R)-3-Hydroxyhexanoyl-[acyl-carrier protein] + NADP+ <=> 3-Oxohexanoyl-[acp] + NADPH + H+ (R04953, EC 1.1.1.100). Catalysed by 3-oxoacyl-[acyl-carrier protein] reductase: RFB14_14315.
(7) (3R)-3-Hydroxyhexanoyl-[acyl-carrier protein] <=> trans-Hex-2-enoyl-[acp]. (3R)-3-Hydroxyhexanoyl-[acyl-carrier protein] <=> trans-Hex-2-enoyl-[acp] + H2O (R04954, EC 4.2.1.59). Catalysed by 3-hydroxyacyl-[acyl-carrier-protein] dehydratase: fabZ.
(8) trans-Hex-2-enoyl-[acp] <=> Hexanoyl-[acp]. Hexanoyl-[acp] + NAD+ <=> trans-Hex-2-enoyl-[acp] + NADH + H+ (R04955, EC 1.3.1.9). Catalysed by enoyl-[acyl-carrier protein] reductase I: fabI. Alternatively: Hexanoyl-[acp] + NADP+ <=> trans-Hex-2-enoyl-[acp] + NADPH + H+ (R04956, EC 1.3.1.10, 1.3.1.104). Catalysed by enoyl-[acyl-carrier protein] reductase I: fabI; enoyl-[acyl-carrier protein] reductase III: fabL.
(9) Hexanoyl-[acp] + Malonyl-[acyl-carrier protein] => 3-Oxooctanoyl-[acp]. Hexanoyl-[acp] + Malonyl-[acyl-carrier protein] <=> 3-Oxooctanoyl-[acp] + CO2 + Acyl-carrier protein (R04957, EC 2.3.1.179). Catalysed by 3-oxoacyl-[acyl-carrier-protein] synthase II: fabF.
(10) 3-Oxooctanoyl-[acp] <=> (3R)-3-Hydroxyoctanoyl-[acyl-carrier protein]. (3R)-3-Hydroxyoctanoyl-[acyl-carrier protein] + NADP+ <=> 3-Oxooctanoyl-[acp] + NADPH + H+ (R04536, EC 1.1.1.100). Catalysed by 3-oxoacyl-[acyl-carrier protein] reductase: RFB14_14315.
(11) (3R)-3-Hydroxyoctanoyl-[acyl-carrier protein] <=> trans-Oct-2-enoyl-[acp]. (3R)-3-Hydroxyoctanoyl-[acyl-carrier protein] <=> trans-Oct-2-enoyl-[acp] + H2O (R04537, EC 4.2.1.59). Catalysed by 3-hydroxyacyl-[acyl-carrier-protein] dehydratase: fabZ.
(12) trans-Oct-2-enoyl-[acp] <=> Octanoyl-[acp]. Octanoyl-[acp] + NAD+ <=> trans-Oct-2-enoyl-[acp] + NADH + H+ (R04958, EC 1.3.1.9). Catalysed by enoyl-[acyl-carrier protein] reductase I: fabI. Alternatively: Octanoyl-[acp] + NADP+ <=> trans-Oct-2-enoyl-[acp] + NADPH + H+ (R04959, EC 1.3.1.10, 1.3.1.104). Catalysed by enoyl-[acyl-carrier protein] reductase I: fabI; enoyl-[acyl-carrier protein] reductase III: fabL.
(13) Octanoyl-[acp] + Malonyl-[acyl-carrier protein] => 3-Oxodecanoyl-[acp]. Octanoyl-[acp] + Malonyl-[acyl-carrier protein] <=> 3-Oxodecanoyl-[acp] + CO2 + Acyl-carrier protein (R04960, EC 2.3.1.179). Catalysed by 3-oxoacyl-[acyl-carrier-protein] synthase II: fabF.
(14) 3-Oxodecanoyl-[acp] <=> (3R)-3-Hydroxydecanoyl-[acyl-carrier protein]. (3R)-3-Hydroxydecanoyl-[acyl-carrier protein] + NADP+ <=> 3-Oxodecanoyl-[acp] + NADPH (R04534, EC 1.1.1.100). Catalysed by 3-oxoacyl-[acyl-carrier protein] reductase: RFB14_14315.
(15) (3R)-3-Hydroxydecanoyl-[acyl-carrier protein] <=> trans-Dec-2-enoyl-[acp]. (3R)-3-Hydroxydecanoyl-[acyl-carrier protein] <=> trans-Dec-2-enoyl-[acp] + H2O (R04535, EC 4.2.1.59). Catalysed by 3-hydroxyacyl-[acyl-carrier-protein] dehydratase: fabZ.
(16) trans-Dec-2-enoyl-[acp] <=> Decanoyl-[acp]. Decanoyl-[acp] + NAD+ <=> trans-Dec-2-enoyl-[acp] + NADH + H+ (R04961, EC 1.3.1.9). Catalysed by enoyl-[acyl-carrier protein] reductase I: fabI. Alternatively: Decanoyl-[acp] + NADP+ <=> trans-Dec-2-enoyl-[acp] + NADPH + H+ (R04962, EC 1.3.1.10, 1.3.1.104). Catalysed by enoyl-[acyl-carrier protein] reductase I: fabI; enoyl-[acyl-carrier protein] reductase III: fabL.
(17) Decanoyl-[acp] + Malonyl-[acyl-carrier protein] => 3-Oxododecanoyl-[acp]. Decanoyl-[acp] + Malonyl-[acyl-carrier protein] <=> 3-Oxododecanoyl-[acp] + CO2 + Acyl-carrier protein (R04963, EC 2.3.1.179). Catalysed by 3-oxoacyl-[acyl-carrier-protein] synthase II: fabF.
(18) 3-Oxododecanoyl-[acp] <=> (3R)-3-Hydroxydodecanoyl-[acyl-carrier protein]. (3R)-3-Hydroxydodecanoyl-[acyl-carrier protein] + NADP+ <=> 3-Oxododecanoyl-[acp] + NADPH + H+ (R04964, EC 1.1.1.100). Catalysed by 3-oxoacyl-[acyl-carrier protein] reductase: RFB14_14315.
(19) (3R)-3-Hydroxydodecanoyl-[acyl-carrier protein] <=> trans-Dodec-2-enoyl-[acp]. (3R)-3-Hydroxydodecanoyl-[acyl-carrier protein] <=> trans-Dodec-2-enoyl-[acp] + H2O (R04965, EC 4.2.1.59). Catalysed by 3-hydroxyacyl-[acyl-carrier-protein] dehydratase: fabZ.
(20) trans-Dodec-2-enoyl-[acp] <=> Dodecanoyl-[acyl-carrier protein]. Dodecanoyl-[acyl-carrier protein] + NAD+ <=> trans-Dodec-2-enoyl-[acp] + NADH + H+ (R04724, EC 1.3.1.9). Catalysed by enoyl-[acyl-carrier protein] reductase I: fabI. Alternatively: Dodecanoyl-[acyl-carrier protein] + NADP+ <=> trans-Dodec-2-enoyl-[acp] + NADPH + H+ (R04725, EC 1.3.1.10, 1.3.1.104). Catalysed by enoyl-[acyl-carrier protein] reductase I: fabI; enoyl-[acyl-carrier protein] reductase III: fabL.
(21) Dodecanoyl-[acyl-carrier protein] + Malonyl-[acyl-carrier protein] => 3-Oxotetradecanoyl-[acp]. Dodecanoyl-[acyl-carrier protein] + Malonyl-[acyl-carrier protein] <=> 3-Oxotetradecanoyl-[acp] + CO2 + Acyl-carrier protein (R04726, EC 2.3.1.179). Catalysed by 3-oxoacyl-[acyl-carrier-protein] synthase II: fabF.
(22) 3-Oxotetradecanoyl-[acp] <=> (3R)-3-Hydroxytetradecanoyl-[acyl-carrier protein]. (3R)-3-Hydroxytetradecanoyl-[acyl-carrier protein] + NADP+ <=> 3-Oxotetradecanoyl-[acp] + NADPH + H+ (R04566, EC 1.1.1.100). Catalysed by 3-oxoacyl-[acyl-carrier protein] reductase: RFB14_14315.
(23) (3R)-3-Hydroxytetradecanoyl-[acyl-carrier protein] <=> trans-Tetradec-2-enoyl-[acp]. (3R)-3-Hydroxytetradecanoyl-[acyl-carrier protein] <=> trans-Tetradec-2-enoyl-[acp] + H2O (R04568, EC 4.2.1.59). Catalysed by 3-hydroxyacyl-[acyl-carrier-protein] dehydratase: fabZ.
(24) trans-Tetradec-2-enoyl-[acp] <=> Tetradecanoyl-[acp]. Tetradecanoyl-[acp] + NAD+ <=> trans-Tetradec-2-enoyl-[acp] + NADH + H+ (R04966, EC 1.3.1.9). Catalysed by enoyl-[acyl-carrier protein] reductase I: fabI. Alternatively: Tetradecanoyl-[acp] + NADP+ <=> trans-Tetradec-2-enoyl-[acp] + NADPH + H+ (R04967, EC 1.3.1.10, 1.3.1.104). Catalysed by enoyl-[acyl-carrier protein] reductase I: fabI; enoyl-[acyl-carrier protein] reductase III: fabL.
(25) Tetradecanoyl-[acp] + Malonyl-[acyl-carrier protein] => 3-Oxohexadecanoyl-[acp]. Tetradecanoyl-[acp] + Malonyl-[acyl-carrier protein] <=> 3-Oxohexadecanoyl-[acp] + CO2 + Acyl-carrier protein (R04968, EC 2.3.1.179). Catalysed by 3-oxoacyl-[acyl-carrier-protein] synthase II: fabF.
(26) 3-Oxohexadecanoyl-[acp] <=> (3R)-3-Hydroxypalmitoyl-[acyl-carrier protein]. (3R)-3-Hydroxypalmitoyl-[acyl-carrier protein] + NADP+ <=> 3-Oxohexadecanoyl-[acp] + NADPH + H+ (R04543, EC 1.1.1.100). Catalysed by 3-oxoacyl-[acyl-carrier protein] reductase: RFB14_14315.
(27) (3R)-3-Hydroxypalmitoyl-[acyl-carrier protein] <=> trans-Hexadec-2-enoyl-[acp]. (3R)-3-Hydroxypalmitoyl-[acyl-carrier protein] <=> trans-Hexadec-2-enoyl-[acp] + H2O (R04544, EC 4.2.1.59). Catalysed by 3-hydroxyacyl-[acyl-carrier-protein] dehydratase: fabZ.
(28) trans-Hexadec-2-enoyl-[acp] <=> Hexadecanoyl-[acp]. Hexadecanoyl-[acp] + NAD+ <=> trans-Hexadec-2-enoyl-[acp] + NADH + H+ (R04969, EC 1.3.1.9). Catalysed by enoyl-[acyl-carrier protein] reductase I: fabI. Alternatively: Hexadecanoyl-[acp] + NADP+ <=> trans-Hexadec-2-enoyl-[acp] + NADPH + H+ (R04970, EC 1.3.1.10, 1.3.1.104). Catalysed by enoyl-[acyl-carrier protein] reductase I: fabI; enoyl-[acyl-carrier protein] reductase III: fabL.

## Further reactions
  Acetyl-CoA <=> Malonyl-CoA. ATP + Acetyl-CoA + HCO3- <=> ADP + Orthophosphate + Malonyl-CoA (R00742, EC 6.4.1.2). Catalysed by acetyl-CoA carboxylase carboxyl transferase subunit alpha: accA (RFB14_19370); acetyl-CoA carboxylase carboxyl transferase subunit beta: accD (RFB14_19375).
  Hexadecanoic acid => Palmitoyl-CoA. ATP + Hexadecanoic acid + CoA <=> AMP + Palmitoyl-CoA + Diphosphate (R01280, EC 6.2.1.3). Catalysed by long-chain-fatty-acid---CoA ligase: RFB14_05525, RFB14_22310.
  Acyl-[acyl-carrier protein] + Malonyl-[acyl-carrier protein] => 3-Oxoacyl-[acyl-carrier protein]. Acyl-[acyl-carrier protein] + Malonyl-[acyl-carrier protein] <=> 3-Oxoacyl-[acyl-carrier protein] + CO2 + Acyl-carrier protein (R02768, EC 2.3.1.179). Catalysed by 3-oxoacyl-[acyl-carrier-protein] synthase II: fabF.
  3-Oxoacyl-[acyl-carrier protein] <=> (3R)-3-Hydroxyacyl-[acyl-carrier protein]. (3R)-3-Hydroxyacyl-[acyl-carrier protein] + NADP+ <=> 3-Oxoacyl-[acyl-carrier protein] + NADPH + H+ (R02767, EC 1.1.1.100). Catalysed by 3-oxoacyl-[acyl-carrier protein] reductase: RFB14_14315.
  (3R)-3-Hydroxyacyl-[acyl-carrier protein] <=> trans-2,3-Dehydroacyl-[acyl-carrier protein]. (3R)-3-Hydroxyacyl-[acyl-carrier protein] <=> trans-2,3-Dehydroacyl-[acyl-carrier protein] + H2O (R10208, EC 4.2.1.59). Catalysed by 3-hydroxyacyl-[acyl-carrier-protein] dehydratase: fabZ.
  trans-2,3-Dehydroacyl-[acyl-carrier protein] <=> Acyl-[acyl-carrier protein]. Acyl-[acyl-carrier protein] + NAD+ <=> trans-2,3-Dehydroacyl-[acyl-carrier protein] + NADH + H+ (R01403, EC 1.3.1.9). Catalysed by enoyl-[acyl-carrier protein] reductase I: fabI.
  trans-2,3-Dehydroacyl-[acyl-carrier protein] <=> Acyl-[acyl-carrier protein]. Acyl-[acyl-carrier protein] + NADP+ <=> trans-2,3-Dehydroacyl-[acyl-carrier protein] + NADPH + H+ (R01404, EC 1.3.1.10, 1.3.1.104). Catalysed by enoyl-[acyl-carrier protein] reductase I: fabI; enoyl-[acyl-carrier protein] reductase III: fabL.
  Hexadecanoyl-[acp] + Malonyl-[acyl-carrier protein] => 3-Oxostearoyl-[acp]. Hexadecanoyl-[acp] + Malonyl-[acyl-carrier protein] <=> 3-Oxostearoyl-[acp] + Acyl-carrier protein + CO2 (R07762, EC 2.3.1.179). Catalysed by 3-oxoacyl-[acyl-carrier-protein] synthase II: fabF.
  3-Oxostearoyl-[acp] <=> (3R)-3-Hydroxyoctadecanoyl-[acyl-carrier protein]. 3-Oxostearoyl-[acp] + NADPH + H+ <=> (3R)-3-Hydroxyoctadecanoyl-[acyl-carrier protein] + NADP+ (R07763, EC 1.1.1.100). Catalysed by 3-oxoacyl-[acyl-carrier protein] reductase: RFB14_14315.
  (3R)-3-Hydroxyoctadecanoyl-[acyl-carrier protein] <=> (2E)-Octadecenoyl-[acp]. (3R)-3-Hydroxyoctadecanoyl-[acyl-carrier protein] <=> (2E)-Octadecenoyl-[acp] + H2O (R07764, EC 2.3.1.-, 4.2.1.-). Catalysed by 3-hydroxyacyl-[acyl-carrier-protein] dehydratase: fabZ.
  (2E)-Octadecenoyl-[acp] <=> Octadecanoyl-[acyl-carrier protein]. (2E)-Octadecenoyl-[acp] + NADH + H+ <=> Octadecanoyl-[acyl-carrier protein] + NAD+ (R07765, EC 1.3.1.9). Catalysed by enoyl-[acyl-carrier protein] reductase I: fabI.
  Long-chain fatty acid => Long-chain acyl-CoA. ATP + Long-chain fatty acid + CoA <=> AMP + Diphosphate + Long-chain acyl-CoA (R00390, EC 6.2.1.3). Catalysed by long-chain-fatty-acid---CoA ligase: RFB14_05525, RFB14_22310.

## Modules complete in this genome
  beta-Oxidation, acyl-CoA synthesis (M00086)
  Fatty acid biosynthesis, elongation (M00083)
